CDP-diacylglycerol biosynthesis in Cytobacillus dafuensis

Class: Phospholipid metabolism. Proteins placed by automatic annotation (unreviewed entries).

Sub-pathway: CDP-diacylglycerol from sn-glycerol 3-phosphate
Step 3 of 3: phosphatidate cytidylyltransferase (EC 2.7.7.41). Genes: FSZ17_10055 (A0A5B8Z3E5)
  a 1,2-diacyl-sn-glycero-3-phosphate + CTP + H(+) = a CDP-1,2-diacyl-sn-glycerol + diphosphate [RHEA:16229]
